gene13118-v1.0-hybrid targets (part 2 of 2)
Fragaria vesca, PlantRegMap

Method: promoter motif matches that lie in conserved elements or pass the FunTFBS conservation filter

Targets with a motif in a conserved element, continued:
gene18861-v1.0-hybrid, gene34920-v1.0-hybrid, gene21761-v1.0-hybrid, gene11610-v1.0-hybrid, gene11788-v1.0-hybrid, gene16741-v1.0-hybrid, gene03683-v1.0-hybrid, gene04414-v1.0-hybrid, gene08737-v1.0-hybrid, gene26285-v1.0-hybrid, gene08925-v1.0-hybrid, gene05110-v1.0-hybrid, gene26703-v1.0-hybrid, gene08294-v1.0-hybrid, gene17646-v1.0-hybrid, gene14913-v1.0-hybrid, gene27209-v1.0-hybrid, gene03302-v1.0-hybrid, gene15620-v1.0-hybrid, gene15326-v1.0-hybrid, gene09547-v1.0-hybrid, gene33403-v1.0-hybrid, gene03756-v1.0-hybrid, gene09932-v1.0-hybrid, gene26368-v1.0-hybrid,
gene12058-v1.0-hybrid, gene01265-v1.0-hybrid, gene06516-v1.0-hybrid, gene24407-v1.0-hybrid, gene09619-v1.0-hybrid, gene06332-v1.0-hybrid, gene29420-v1.0-hybrid, gene22402-v1.0-hybrid, gene10130-v1.0-hybrid, gene17167-v1.0-hybrid, gene06588-v1.0-hybrid, gene28470-v1.0-hybrid, gene08416-v1.0-hybrid, gene12537-v1.0-hybrid, gene19005-v1.0-hybrid, gene20901-v1.0-hybrid, gene29438-v1.0-hybrid, gene15192-v1.0-hybrid, gene03278-v1.0-hybrid, gene14439-v1.0-hybrid, gene32690-v1.0-hybrid, gene15169-v1.0-hybrid, gene13273-v1.0-hybrid, gene11625-v1.0-hybrid, gene11992-v1.0-hybrid,
gene17835-v1.0-hybrid, gene09523-v1.0-hybrid, gene08152-v1.0-hybrid, gene15784-v1.0-hybrid, gene01163-v1.0-hybrid, gene02382-v1.0-hybrid, gene08785-v1.0-hybrid, gene16798-v1.0-hybrid, gene13839-v1.0-hybrid, gene31084-v1.0-hybrid, gene09928-v1.0-hybrid, gene11632-v1.0-hybrid, gene09537-v1.0-hybrid, gene28208-v1.0-hybrid, gene31985-v1.0-hybrid, gene18259-v1.0-hybrid, gene00230-v1.0-hybrid, gene09409-v1.0-hybrid, gene10440-v1.0-hybrid, gene14537-v1.0-hybrid, gene10358-v1.0-hybrid, gene25785-v1.0-hybrid, gene16494-v1.0-hybrid, gene11649-v1.0-hybrid, gene27864-v1.0-hybrid,
gene17569-v1.0-hybrid, gene30694-v1.0-hybrid, gene14901-v1.0-hybrid, gene03575-v1.0-hybrid, gene22717-v1.0-hybrid, gene01186-v1.0-hybrid, gene13516-v1.0-hybrid, gene13446-v1.0-hybrid, gene28838-v1.0-hybrid, gene13078-v1.0-hybrid, gene18256-v1.0-hybrid, gene09542-v1.0-hybrid, gene26561-v1.0-hybrid, gene13412-v1.0-hybrid, gene06557-v1.0-hybrid, gene00878-v1.0-hybrid, gene15987-v1.0-hybrid, gene09037-v1.0-hybrid, gene05837-v1.0-hybrid, gene20940-v1.0-hybrid, gene11086-v1.0-hybrid, gene25056-v1.0-hybrid, gene07328-v1.0-hybrid, gene01456-v1.0-hybrid, gene25786-v1.0-hybrid,
gene15240-v1.0-hybrid, gene11222-v1.0-hybrid, gene28561-v1.0-hybrid, gene10191-v1.0-hybrid, gene09681-v1.0-hybrid, gene14808-v1.0-hybrid, gene07504-v1.0-hybrid, gene32264-v1.0-hybrid, gene02700-v1.0-hybrid, gene27738-v1.0-hybrid, gene32633-v1.0-hybrid, gene13057-v1.0-hybrid, gene07688-v1.0-hybrid, gene18538-v1.0-hybrid, gene29966-v1.0-hybrid, gene22529-v1.0-hybrid, gene26478-v1.0-hybrid, gene12685-v1.0-hybrid, gene09755-v1.0-hybrid, gene31984-v1.0-hybrid, gene16932-v1.0-hybrid, gene14383-v1.0-hybrid, gene11299-v1.0-hybrid, gene21195-v1.0-hybrid, gene34580-v1.0-hybrid,
gene06384-v1.0-hybrid, gene11093-v1.0-hybrid, gene30022-v1.0-hybrid, gene23544-v1.0-hybrid, gene06684-v1.0-hybrid, gene19887-v1.0-hybrid, gene05794-v1.0-hybrid, gene08493-v1.0-hybrid, gene14684-v1.0-hybrid, gene05902-v1.0-hybrid, gene07997-v1.0-hybrid, gene21395-v1.0-hybrid, gene00583-v1.0-hybrid, gene21570-v1.0-hybrid, gene23660-v1.0-hybrid, gene23468-v1.0-hybrid, gene01803-v1.0-hybrid, gene11996-v1.0-hybrid, gene21627-v1.0-hybrid, gene03979-v1.0-hybrid, gene29584-v1.0-hybrid, gene03008-v1.0-hybrid, gene13776-v1.0-hybrid, gene30104-v1.0-hybrid, gene23775-v1.0-hybrid,
gene10046-v1.0-hybrid, gene07959-v1.0-hybrid, gene17838-v1.0-hybrid, gene00602-v1.0-hybrid, gene03703-v1.0-hybrid, gene03279-v1.0-hybrid, gene29729-v1.0-hybrid, gene19490-v1.0-hybrid, gene26422-v1.0-hybrid, gene32080-v1.0-hybrid, gene03877-v1.0-hybrid, gene07372-v1.0-hybrid, gene00628-v1.0-hybrid, gene34841-v1.0-hybrid, gene24626-v1.0-hybrid, gene06318-v1.0-hybrid, gene22468-v1.0-hybrid, gene25271-v1.0-hybrid, gene14924-v1.0-hybrid, gene13790-v1.0-hybrid, gene00744-v1.0-hybrid, gene11550-v1.0-hybrid, gene17861-v1.0-hybrid, gene09239-v1.0-hybrid, gene24975-v1.0-hybrid,
gene32677-v1.0-hybrid, gene14403-v1.0-hybrid, gene31205-v1.0-hybrid, gene21644-v1.0-hybrid, gene23430-v1.0-hybrid, gene02045-v1.0-hybrid, gene20297-v1.0-hybrid, gene14081-v1.0-hybrid, gene01364-v1.0-hybrid, gene14643-v1.0-hybrid, gene29721-v1.0-hybrid, gene16168-v1.0-hybrid, gene22814-v1.0-hybrid, gene14564-v1.0-hybrid, gene01827-v1.0-hybrid, gene04784-v1.0-hybrid, gene26214-v1.0-hybrid, gene10081-v1.0-hybrid, gene02689-v1.0-hybrid, gene02257-v1.0-hybrid, gene31512-v1.0-hybrid, gene14162-v1.0-hybrid, gene15142-v1.0-hybrid, gene22520-v1.0-hybrid, gene18637-v1.0-hybrid,
gene15124-v1.0-hybrid, gene34099-v1.0-hybrid, gene01669-v1.0-hybrid, gene18387-v1.0-hybrid, gene06776-v1.0-hybrid, gene03362-v1.0-hybrid, gene05532-v1.0-hybrid, gene29752-v1.0-hybrid, gene27750-v1.0-hybrid, gene18348-v1.0-hybrid, gene08580-v1.0-hybrid, gene26007-v1.0-hybrid, gene31961-v1.0-hybrid, gene15220-v1.0-hybrid, gene22646-v1.0-hybrid, gene22755-v1.0-hybrid, gene00261-v1.0-hybrid, gene25579-v1.0-hybrid, gene20799-v1.0-hybrid, gene18253-v1.0-hybrid, gene27060-v1.0-hybrid, gene04385-v1.0-hybrid, gene15510-v1.0-hybrid, gene04906-v1.0-hybrid, gene26367-v1.0-hybrid,
gene23657-v1.0-hybrid, gene22410-v1.0-hybrid, gene12066-v1.0-hybrid, gene11045-v1.0-hybrid, gene21041-v1.0-hybrid, gene20124-v1.0-hybrid, gene05821-v1.0-hybrid, gene08771-v1.0-hybrid, gene05280-v1.0-hybrid, gene04555-v1.0-hybrid, gene17250-v1.0-hybrid, gene16806-v1.0-hybrid, gene13890-v1.0-hybrid, gene14630-v1.0-hybrid, gene09673-v1.0-hybrid, gene25643-v1.0-hybrid, gene25099-v1.0-hybrid, gene03563-v1.0-hybrid, gene05826-v1.0-hybrid, gene14762-v1.0-hybrid, gene30204-v1.0-hybrid, gene28180-v1.0-hybrid, gene20296-v1.0-hybrid, gene23000-v1.0-hybrid, gene10117-v1.0-hybrid,
gene17000-v1.0-hybrid, gene19486-v1.0-hybrid, gene19891-v1.0-hybrid, gene10067-v1.0-hybrid, gene15731-v1.0-hybrid, gene13199-v1.0-hybrid, gene05836-v1.0-hybrid, gene03548-v1.0-hybrid, gene27778-v1.0-hybrid, gene29525-v1.0-hybrid, gene23993-v1.0-hybrid, gene15289-v1.0-hybrid, gene22569-v1.0-hybrid, gene04799-v1.0-hybrid, gene14974-v1.0-hybrid, gene01017-v1.0-hybrid, gene25875-v1.0-hybrid, gene12529-v1.0-hybrid, gene11572-v1.0-hybrid, gene03264-v1.0-hybrid, gene02044-v1.0-hybrid, gene13945-v1.0-hybrid, gene28786-v1.0-hybrid, gene28589-v1.0-hybrid, gene31663-v1.0-hybrid,
gene28259-v1.0-hybrid, gene31323-v1.0-hybrid, gene26198-v1.0-hybrid, gene12593-v1.0-hybrid, gene28665-v1.0-hybrid, gene05899-v1.0-hybrid, gene14769-v1.0-hybrid, gene24932-v1.0-hybrid, gene26423-v1.0-hybrid, gene26956-v1.0-hybrid, gene31427-v1.0-hybrid, gene04222-v1.0-hybrid, gene29702-v1.0-hybrid, gene24706-v1.0-hybrid, gene20154-v1.0-hybrid, gene00539-v1.0-hybrid, gene24324-v1.0-hybrid, gene09606-v1.0-hybrid, gene28594-v1.0-hybrid, gene31055-v1.0-hybrid, gene19510-v1.0-hybrid, gene09338-v1.0-hybrid, gene29569-v1.0-hybrid, gene23043-v1.0-hybrid, gene20743-v1.0-hybrid,
gene11383-v1.0-hybrid, gene21733-v1.0-hybrid, gene32657-v1.0-hybrid, gene16695-v1.0-hybrid, gene12819-v1.0-hybrid, gene05756-v1.0-hybrid, gene30914-v1.0-hybrid, gene01984-v1.0-hybrid, gene14163-v1.0-hybrid, gene18172-v1.0-hybrid, gene15581-v1.0-hybrid, gene14440-v1.0-hybrid, gene25161-v1.0-hybrid, gene04896-v1.0-hybrid, gene07892-v1.0-hybrid, gene30382-v1.0-hybrid, gene14624-v1.0-hybrid, gene05077-v1.0-hybrid, gene26139-v1.0-hybrid, gene28415-v1.0-hybrid, gene12046-v1.0-hybrid, gene18681-v1.0-hybrid, gene24095-v1.0-hybrid, gene04305-v1.0-hybrid, gene15728-v1.0-hybrid,
gene03324-v1.0-hybrid, gene16676-v1.0-hybrid, gene10626-v1.0-hybrid, gene29150-v1.0-hybrid, gene18510-v1.0-hybrid, gene26333-v1.0-hybrid, gene04525-v1.0-hybrid, gene25718-v1.0-hybrid, gene17862-v1.0-hybrid, gene02388-v1.0-hybrid, gene16029-v1.0-hybrid, gene04480-v1.0-hybrid, gene27000-v1.0-hybrid, gene17178-v1.0-hybrid, gene32648-v1.0-hybrid, gene01033-v1.0-hybrid, gene31556-v1.0-hybrid, gene11286-v1.0-hybrid, gene26451-v1.0-hybrid, gene26176-v1.0-hybrid, gene13722-v1.0-hybrid, gene14867-v1.0-hybrid, gene09125-v1.0-hybrid, gene10174-v1.0-hybrid, gene08302-v1.0-hybrid,
gene11887-v1.0-hybrid, gene07616-v1.0-hybrid, gene00228-v1.0-hybrid, gene01546-v1.0-hybrid, gene29802-v1.0-hybrid, gene01485-v1.0-hybrid, gene29864-v1.0-hybrid, gene08730-v1.0-hybrid, gene23937-v1.0-hybrid, gene21587-v1.0-hybrid, gene20693-v1.0-hybrid, gene08900-v1.0-hybrid, gene09436-v1.0-hybrid, gene03876-v1.0-hybrid, gene02355-v1.0-hybrid, gene03689-v1.0-hybrid, gene31820-v1.0-hybrid, gene23728-v1.0-hybrid, gene29187-v1.0-hybrid, gene17787-v1.0-hybrid, gene02486-v1.0-hybrid, gene26654-v1.0-hybrid, gene34377-v1.0-hybrid, gene19994-v1.0-hybrid, gene04433-v1.0-hybrid,
gene28664-v1.0-hybrid, gene10870-v1.0-hybrid, gene29044-v1.0-hybrid, gene18255-v1.0-hybrid, gene26633-v1.0-hybrid, gene19763-v1.0-hybrid, gene32263-v1.0-hybrid, gene15747-v1.0-hybrid, gene00725-v1.0-hybrid, gene05642-v1.0-hybrid, gene00866-v1.0-hybrid, gene12400-v1.0-hybrid, gene02213-v1.0-hybrid, gene14710-v1.0-hybrid, gene24024-v1.0-hybrid, gene28068-v1.0-hybrid, gene24369-v1.0-hybrid, gene27263-v1.0-hybrid, gene20832-v1.0-hybrid, gene01168-v1.0-hybrid, gene15035-v1.0-hybrid, gene34898-v1.0-hybrid, gene13973-v1.0-hybrid, gene09209-v1.0-hybrid, gene35227-v1.0-hybrid,
gene16286-v1.0-hybrid, gene20849-v1.0-hybrid, gene24858-v1.0-hybrid, gene27262-v1.0-hybrid, gene19573-v1.0-hybrid, gene28321-v1.0-hybrid, gene31191-v1.0-hybrid, gene04538-v1.0-hybrid, gene31825-v1.0-hybrid, gene28954-v1.0-hybrid, gene06693-v1.0-hybrid, gene18425-v1.0-hybrid, gene13299-v1.0-hybrid, gene31297-v1.0-hybrid, gene16362-v1.0-hybrid, gene24160-v1.0-hybrid, gene03705-v1.0-hybrid, gene09017-v1.0-hybrid, gene10583-v1.0-hybrid, gene09111-v1.0-hybrid, gene13177-v1.0-hybrid, gene18102-v1.0-hybrid, gene21218-v1.0-hybrid, gene08075-v1.0-hybrid, gene14570-v1.0-hybrid,
gene02277-v1.0-hybrid, gene07957-v1.0-hybrid, gene31823-v1.0-hybrid, gene06433-v1.0-hybrid, gene14677-v1.0-hybrid, gene11138-v1.0-hybrid, gene14171-v1.0-hybrid, gene06357-v1.0-hybrid, gene09385-v1.0-hybrid, gene09498-v1.0-hybrid, gene32323-v1.0-hybrid, gene16564-v1.0-hybrid, gene11750-v1.0-hybrid, gene26104-v1.0-hybrid, gene13669-v1.0-hybrid, gene23975-v1.0-hybrid, gene32406-v1.0-hybrid, gene24365-v1.0-hybrid, gene31111-v1.0-hybrid, gene09248-v1.0-hybrid, gene13166-v1.0-hybrid, gene13904-v1.0-hybrid, gene14239-v1.0-hybrid, gene03653-v1.0-hybrid, gene23582-v1.0-hybrid,
gene26865-v1.0-hybrid, gene26647-v1.0-hybrid, gene01553-v1.0-hybrid, gene16545-v1.0-hybrid, gene30967-v1.0-hybrid, gene10457-v1.0-hybrid, gene17975-v1.0-hybrid, gene31759-v1.0-hybrid, gene34745-v1.0-hybrid, gene15232-v1.0-hybrid, gene28081-v1.0-hybrid, gene34695-v1.0-hybrid, gene13355-v1.0-hybrid, gene23733-v1.0-hybrid, gene04857-v1.0-hybrid, gene25809-v1.0-hybrid, gene28188-v1.0-hybrid, gene06510-v1.0-hybrid, gene20736-v1.0-hybrid, gene26074-v1.0-hybrid, gene07556-v1.0-hybrid, gene27819-v1.0-hybrid, gene31087-v1.0-hybrid, gene11570-v1.0-hybrid, gene20926-v1.0-hybrid,
gene18439-v1.0-hybrid, gene14994-v1.0-hybrid, gene03213-v1.0-hybrid, gene23228-v1.0-hybrid, gene10743-v1.0-hybrid, gene25518-v1.0-hybrid, gene32321-v1.0-hybrid, gene32083-v1.0-hybrid, gene18632-v1.0-hybrid, gene04392-v1.0-hybrid, gene24362-v1.0-hybrid, gene32007-v1.0-hybrid, gene10107-v1.0-hybrid, gene17166-v1.0-hybrid, gene13903-v1.0-hybrid, gene30426-v1.0-hybrid, gene11892-v1.0-hybrid, gene19444-v1.0-hybrid, gene05693-v1.0-hybrid, gene12103-v1.0-hybrid, gene29310-v1.0-hybrid, gene29433-v1.0-hybrid, gene23826-v1.0-hybrid, gene15268-v1.0-hybrid, gene03056-v1.0-hybrid,
gene23252-v1.0-hybrid, gene05024-v1.0-hybrid, gene04883-v1.0-hybrid, gene03083-v1.0-hybrid, gene13451-v1.0-hybrid, gene30850-v1.0-hybrid, gene24070-v1.0-hybrid, gene19886-v1.0-hybrid, gene22034-v1.0-hybrid, gene16338-v1.0-hybrid, gene25140-v1.0-hybrid, gene32195-v1.0-hybrid, gene29463-v1.0-hybrid, gene26950-v1.0-hybrid, gene22749-v1.0-hybrid, gene03621-v1.0-hybrid, gene01756-v1.0-hybrid, gene14194-v1.0-hybrid, gene03034-v1.0-hybrid, gene30285-v1.0-hybrid, gene14021-v1.0-hybrid, gene29404-v1.0-hybrid, gene26913-v1.0-hybrid, gene10278-v1.0-hybrid, gene14101-v1.0-hybrid,
gene30747-v1.0-hybrid, gene05924-v1.0-hybrid, gene09101-v1.0-hybrid, gene17076-v1.0-hybrid, gene19922-v1.0-hybrid, gene11840-v1.0-hybrid, gene34117-v1.0-hybrid, gene03433-v1.0-hybrid, gene15765-v1.0-hybrid, gene02340-v1.0-hybrid, gene20992-v1.0-hybrid, gene08592-v1.0-hybrid, gene20864-v1.0-hybrid, gene19158-v1.0-hybrid, gene06822-v1.0-hybrid, gene09811-v1.0-hybrid, gene13195-v1.0-hybrid, gene24744-v1.0-hybrid, gene02372-v1.0-hybrid, gene02384-v1.0-hybrid, gene31900-v1.0-hybrid, gene20859-v1.0-hybrid, gene13080-v1.0-hybrid, gene32597-v1.0-hybrid, gene04420-v1.0-hybrid,
gene28703-v1.0-hybrid, gene21040-v1.0-hybrid, gene14644-v1.0-hybrid, gene34429-v1.0-hybrid, gene21763-v1.0-hybrid, gene11298-v1.0-hybrid, gene06165-v1.0-hybrid, gene01492-v1.0-hybrid, gene15152-v1.0-hybrid, gene32051-v1.0-hybrid, gene19225-v1.0-hybrid, gene10571-v1.0-hybrid, gene10975-v1.0-hybrid, gene14102-v1.0-hybrid, gene12352-v1.0-hybrid, gene06517-v1.0-hybrid, gene11134-v1.0-hybrid, gene31498-v1.0-hybrid, gene11791-v1.0-hybrid, gene29614-v1.0-hybrid, gene10642-v1.0-hybrid, gene18145-v1.0-hybrid, gene26638-v1.0-hybrid, gene24219-v1.0-hybrid, gene08301-v1.0-hybrid,
gene17971-v1.0-hybrid, gene26866-v1.0-hybrid, gene06068-v1.0-hybrid, gene19066-v1.0-hybrid, gene02236-v1.0-hybrid, gene17403-v1.0-hybrid, gene12511-v1.0-hybrid, gene06451-v1.0-hybrid, gene22945-v1.0-hybrid, gene24679-v1.0-hybrid, gene05353-v1.0-hybrid, gene28333-v1.0-hybrid, gene26440-v1.0-hybrid, gene11695-v1.0-hybrid, gene00139-v1.0-hybrid, gene06398-v1.0-hybrid, gene31023-v1.0-hybrid, gene02202-v1.0-hybrid, gene21738-v1.0-hybrid, gene08962-v1.0-hybrid, gene17405-v1.0-hybrid, gene00745-v1.0-hybrid, gene20863-v1.0-hybrid, gene04539-v1.0-hybrid, gene11995-v1.0-hybrid,
gene12518-v1.0-hybrid, gene32045-v1.0-hybrid, gene15868-v1.0-hybrid, gene09433-v1.0-hybrid, gene20075-v1.0-hybrid, gene13950-v1.0-hybrid, gene32412-v1.0-hybrid, gene20979-v1.0-hybrid, gene05418-v1.0-hybrid, gene18462-v1.0-hybrid, gene03179-v1.0-hybrid, gene16691-v1.0-hybrid, gene25139-v1.0-hybrid, gene30981-v1.0-hybrid, gene06871-v1.0-hybrid, gene24844-v1.0-hybrid, gene21450-v1.0-hybrid, gene26538-v1.0-hybrid, gene30303-v1.0-hybrid, gene12479-v1.0-hybrid, gene15315-v1.0-hybrid, gene27510-v1.0-hybrid, gene22058-v1.0-hybrid, gene08652-v1.0-hybrid, gene23961-v1.0-hybrid,
gene30040-v1.0-hybrid, gene00614-v1.0-hybrid, gene17613-v1.0-hybrid, gene12269-v1.0-hybrid, gene04337-v1.0-hybrid, gene25040-v1.0-hybrid, gene14160-v1.0-hybrid, gene31212-v1.0-hybrid, gene23876-v1.0-hybrid, gene11335-v1.0-hybrid, gene24882-v1.0-hybrid, gene22490-v1.0-hybrid, gene18435-v1.0-hybrid, gene15487-v1.0-hybrid, gene00274-v1.0-hybrid, gene06374-v1.0-hybrid, gene31853-v1.0-hybrid, gene15419-v1.0-hybrid, gene11313-v1.0-hybrid, gene21367-v1.0-hybrid, gene30125-v1.0-hybrid, gene32303-v1.0-hybrid, gene02550-v1.0-hybrid, gene08049-v1.0-hybrid, gene23086-v1.0-hybrid,
gene04186-v1.0-hybrid, gene27818-v1.0-hybrid, gene01869-v1.0-hybrid, gene04306-v1.0-hybrid, gene07687-v1.0-hybrid, gene28393-v1.0-hybrid, gene09435-v1.0-hybrid, gene02610-v1.0-hybrid, gene28389-v1.0-hybrid, gene06115-v1.0-hybrid, gene21770-v1.0-hybrid, gene30703-v1.0-hybrid, gene08948-v1.0-hybrid, gene10164-v1.0-hybrid, gene04790-v1.0-hybrid, gene14609-v1.0-hybrid, gene01263-v1.0-hybrid, gene07596-v1.0-hybrid, gene03695-v1.0-hybrid, gene01283-v1.0-hybrid, gene11555-v1.0-hybrid, gene15984-v1.0-hybrid, gene01977-v1.0-hybrid, gene29711-v1.0-hybrid, gene23717-v1.0-hybrid,
gene04434-v1.0-hybrid, gene25666-v1.0-hybrid, gene09805-v1.0-hybrid, gene09328-v1.0-hybrid, gene05550-v1.0-hybrid, gene02520-v1.0-hybrid, gene07674-v1.0-hybrid, gene14763-v1.0-hybrid, gene10536-v1.0-hybrid, gene22409-v1.0-hybrid, gene07488-v1.0-hybrid, gene24310-v1.0-hybrid, gene20037-v1.0-hybrid, gene19044-v1.0-hybrid, gene10248-v1.0-hybrid, gene21093-v1.0-hybrid, gene06696-v1.0-hybrid, gene21963-v1.0-hybrid, gene04218-v1.0-hybrid, gene23973-v1.0-hybrid, gene29043-v1.0-hybrid, gene24751-v1.0-hybrid, gene03165-v1.0-hybrid, gene27865-v1.0-hybrid, gene10558-v1.0-hybrid,
gene05608-v1.0-hybrid, gene03062-v1.0-hybrid, gene21782-v1.0-hybrid, gene26562-v1.0-hybrid, gene02450-v1.0-hybrid, gene23489-v1.0-hybrid, gene07441-v1.0-hybrid, gene23410-v1.0-hybrid, gene27732-v1.0-hybrid, gene32516-v1.0-hybrid, gene16780-v1.0-hybrid, gene31192-v1.0-hybrid, gene08542-v1.0-hybrid, gene12441-v1.0-hybrid, gene22810-v1.0-hybrid, gene10938-v1.0-hybrid, gene01204-v1.0-hybrid, gene30489-v1.0-hybrid, gene09092-v1.0-hybrid, gene31553-v1.0-hybrid, gene06334-v1.0-hybrid, gene05093-v1.0-hybrid, gene19706-v1.0-hybrid, gene29792-v1.0-hybrid, gene24872-v1.0-hybrid,
gene26643-v1.0-hybrid, gene04481-v1.0-hybrid, gene13176-v1.0-hybrid, gene23174-v1.0-hybrid, gene28175-v1.0-hybrid, gene04941-v1.0-hybrid, gene20036-v1.0-hybrid, gene21625-v1.0-hybrid, gene03224-v1.0-hybrid, gene00726-v1.0-hybrid, gene03761-v1.0-hybrid, gene26958-v1.0-hybrid, gene22202-v1.0-hybrid, gene23111-v1.0-hybrid, gene32338-v1.0-hybrid, gene08591-v1.0-hybrid, gene03916-v1.0-hybrid, gene00641-v1.0-hybrid, gene08000-v1.0-hybrid, gene29405-v1.0-hybrid, gene30834-v1.0-hybrid, gene18431-v1.0-hybrid, gene03953-v1.0-hybrid, gene29062-v1.0-hybrid, gene28947-v1.0-hybrid,
gene32324-v1.0-hybrid, gene13211-v1.0-hybrid, gene21588-v1.0-hybrid, gene18214-v1.0-hybrid, gene24054-v1.0-hybrid, gene24632-v1.0-hybrid, gene07930-v1.0-hybrid, gene03763-v1.0-hybrid, gene22147-v1.0-hybrid, gene26787-v1.0-hybrid, gene24474-v1.0-hybrid, gene02439-v1.0-hybrid, gene12578-v1.0-hybrid, gene20267-v1.0-hybrid, gene19129-v1.0-hybrid, gene12492-v1.0-hybrid, gene18851-v1.0-hybrid, gene19750-v1.0-hybrid, gene27426-v1.0-hybrid, gene25009-v1.0-hybrid, gene03493-v1.0-hybrid, gene09372-v1.0-hybrid, gene07898-v1.0-hybrid, gene08770-v1.0-hybrid, gene04448-v1.0-hybrid,
gene09646-v1.0-hybrid, gene24010-v1.0-hybrid, gene24689-v1.0-hybrid, gene05358-v1.0-hybrid, gene09067-v1.0-hybrid, gene09625-v1.0-hybrid, gene05267-v1.0-hybrid, gene02308-v1.0-hybrid, gene25142-v1.0-hybrid, gene02672-v1.0-hybrid, gene08861-v1.0-hybrid, gene19519-v1.0-hybrid, gene09525-v1.0-hybrid, gene21597-v1.0-hybrid, gene01016-v1.0-hybrid, gene15647-v1.0-hybrid, gene08048-v1.0-hybrid, gene27474-v1.0-hybrid, gene23253-v1.0-hybrid, gene05915-v1.0-hybrid, gene24496-v1.0-hybrid, gene23863-v1.0-hybrid, gene23067-v1.0-hybrid, gene30960-v1.0-hybrid, gene07673-v1.0-hybrid,
gene20966-v1.0-hybrid, gene29484-v1.0-hybrid, gene10576-v1.0-hybrid, gene03406-v1.0-hybrid, gene10795-v1.0-hybrid, gene21687-v1.0-hybrid
